Alanine, aspartate and glutamate metabolism - Streptomyces halobius
KEGG pathway shau00250
Organism: Streptomyces halobius (Prokaryotes > Bacteria > Actinomycetota > Streptomyces)
Projected from a reference pathway through KEGG orthologs, so not all of it need apply to this organism.
Only part of this genome's gene assignments is listed here.
Class: Metabolism > Amino acid metabolism

GABA (gamma-Aminobutyrate) shunt (module M00027, partly present):
Step 1: L-Glutamate => 4-Aminobutanoate. Reaction R00261.
Step 2: 4-Aminobutanoate <=> Succinate semialdehyde. 4-Aminobutanoate + 2-Oxoglutarate <=> Succinate semialdehyde + L-Glutamate (R01648, EC 2.6.1.19). Catalysed by 4-aminobutyrate aminotransferase: K9S39_10930; 4-aminobutyrate aminotransferase / (S)-3-amino-2-methylpropionate transaminase / 5-aminovalerate transaminase: gabT (K9S39_14025).
Step 3: Succinate semialdehyde => Succinate. Succinate semialdehyde + NAD+ + H2O <=> Succinate + NADH + H+ (R00713, EC 1.2.1.16). Catalysed by succinate-semialdehyde dehydrogenase / glutarate-semialdehyde dehydrogenase: K9S39_07550, K9S39_18290. Alternatively: Succinate semialdehyde + NADP+ + H2O <=> Succinate + NADPH + H+ (R00714, EC 1.2.1.16, 1.2.1.79). Catalysed by succinate-semialdehyde dehydrogenase / glutarate-semialdehyde dehydrogenase: K9S39_07550, K9S39_18290.

Further reactions:
L-Glutamate <=> Ammonia + 2-Oxoglutarate. L-Glutamate + NADP+ + H2O <=> 2-Oxoglutarate + Ammonia + NADPH + H+ (R00248, EC 1.4.1.13). Catalysed by glutamate synthase (NADPH) large chain: gltB (K9S39_32965).
L-Glutamine + 2-Oxoglutarate => L-Glutamate. 2 L-Glutamate + NADP+ <=> L-Glutamine + 2-Oxoglutarate + NADPH + H+ (R00114, EC 1.4.1.13). Catalysed by glutamate synthase (NADPH) large chain: gltB.
L-Glutamate => L-Glutamine. ATP + L-Glutamate + Ammonia <=> ADP + Orthophosphate + L-Glutamine (R00253, EC 6.3.1.2). Catalysed by glutamine synthetase: K9S39_07625, K9S39_09330, K9S39_31815, K9S39_31935, glnA (K9S39_32095), K9S39_35080.
L-Glutamine => Ammonia + L-Glutamate. L-Glutamine + H2O <=> L-Glutamate + Ammonia (R00256, EC 3.5.1.2, 6.3.5.5). Catalysed by glutaminase: K9S39_16155; carbamoyl-phosphate synthase large subunit: carB (K9S39_35790); carbamoyl-phosphate synthase small subunit: carA (K9S39_35785); phosphoribosylformylglycinamidine synthase subunit PurQ / glutaminase: purQ (K9S39_24095).
L-Glutamine => Carbamoyl phosphate. 2 ATP + L-Glutamine + HCO3- + H2O <=> 2 ADP + Orthophosphate + L-Glutamate + Carbamoyl phosphate (R00575, EC 6.3.5.5). Catalysed by carbamoyl-phosphate synthase large subunit: carB; carbamoyl-phosphate synthase small subunit: carA.
L-Glutamine => D-Glucosamine 6-phosphate. L-Glutamine + D-Fructose 6-phosphate <=> L-Glutamate + D-Glucosamine 6-phosphate (R00768, EC 2.6.1.16). Catalysed by glutamine---fructose-6-phosphate transaminase (isomerizing): glmS (K9S39_25275), glmS (K9S39_28645).
L-Glutamine => 5-Phosphoribosylamine. 5-Phosphoribosylamine + Diphosphate + L-Glutamate <=> L-Glutamine + 5-Phospho-alpha-D-ribose 1-diphosphate + H2O (R01072, EC 2.4.2.14). Catalysed by amidophosphoribosyltransferase: purF (K9S39_24110).
(S)-1-Pyrroline-5-carboxylate <=> L-Glutamate. (S)-1-Pyrroline-5-carboxylate + NAD+ + 2 H2O <=> L-Glutamate + NADH + H+ (R00707, EC 1.2.1.88). Catalysed by 1-pyrroline-5-carboxylate dehydrogenase: pruA (K9S39_14890).
(S)-1-Pyrroline-5-carboxylate <=> L-Glutamate. (S)-1-Pyrroline-5-carboxylate + NADP+ + 2 H2O <=> L-Glutamate + NADPH + H+ (R00708, EC 1.2.1.88). Catalysed by 1-pyrroline-5-carboxylate dehydrogenase: pruA.
L-Alanine <=> Pyruvate. L-Alanine + 2-Oxoglutarate <=> Pyruvate + L-Glutamate (R00258, EC 2.6.1.2). Catalysed by alanine-synthesizing transaminase: K9S39_07345, K9S39_17325.
Pyruvate => L-Alanine. L-Alanine + NAD+ + H2O <=> Pyruvate + Ammonia + NADH + H+ (R00396, EC 1.4.1.1). Catalysed by alanine dehydrogenase: ald (K9S39_34180).
L-Aspartate <=> Oxaloacetate. L-Aspartate + 2-Oxoglutarate <=> Oxaloacetate + L-Glutamate (R00355, EC 2.6.1.1). Catalysed by aspartate aminotransferase: K9S39_25000, K9S39_40490; aspartate aminotransferase: K9S39_38045.
L-Aspartate <=> L-Asparagine. ATP + L-Aspartate + L-Glutamine + H2O <=> AMP + Diphosphate + L-Asparagine + L-Glutamate (R00578, EC 6.3.5.4). Catalysed by asparagine synthase (glutamine-hydrolysing): K9S39_11100, asnB (K9S39_30830).
N6-(1,2-Dicarboxyethyl)-AMP => Fumarate. N6-(1,2-Dicarboxyethyl)-AMP <=> Fumarate + AMP (R01083, EC 4.3.2.2). Catalysed by adenylosuccinate lyase: purB (K9S39_03020).
L-Aspartate => N-Carbamoyl-L-aspartate. Carbamoyl phosphate + L-Aspartate <=> Orthophosphate + N-Carbamoyl-L-aspartate (R01397, EC 2.1.3.2). Catalysed by aspartate carbamoyltransferase catalytic subunit: K9S39_35770.
N-(L-Arginino)succinate => Fumarate. N-(L-Arginino)succinate <=> Fumarate + L-Arginine (R01086, EC 4.3.2.1). Catalysed by argininosuccinate lyase: argH (K9S39_35280).
